L-tryptophan biosynthesis in Leptospira interrogans serovar Lai str. 56601

Class: Amino-acid biosynthesis. Proteins placed by automatic annotation (unreviewed entries).

Sub-pathway: L-tryptophan from chorismate
Step 1 of 5: anthranilate synthase (EC 4.1.3.27). Genes: trpE (LA_3628, Q8F068)
  chorismate + L-glutamine = anthranilate + pyruvate + L-glutamate + H(+) [RHEA:21732]
